AGORA2 Campylobacter sp 10 1 50: Tetrahydrobiopterin metabolism
Organism: Campylobacter sp 10 1 50
3 reactions and 2 genes.

reaction | equation | compartment | EC | gene rule | PMID
DHPR: 6, 7-Dihydropteridine Reductase | 6,7-dihydrobiopterin + H+ + NADH → NAD+ + 5,6,7,8-tetrahydrobiopterin | cytosol | 1.5.1.34 | HMPREF1019_RS08790 | -
GTPCI: GTP Cyclohydrolase I | GTP + H2O → 7,8-dihydroneopterin 3-triphosphate(4-) + Formate + H+ | cytosol | 3.5.4.16 | HMPREF1019_RS07315 | -
r0398: NADPH:6, 7-Dihydropteridine Oxidoreductase Ec:1.5.1.34 | 6,7-dihydrobiopterin + H+ + NADPH → NADP+ + 5,6,7,8-tetrahydrobiopterin | cytosol | - | HMPREF1019_RS08790 | -